Guanine degradation in Martelella mediterranea DSM 17316

Class: Purine metabolism. Proteins placed by automatic annotation (unreviewed entries).

Sub-pathway: xanthine from guanine
Step 1 of 1: guanine deaminase (EC 3.5.4.3). Genes: guaD_1 (Mame_01120, A0A1U9YYH0)
  guanine + H2O + H(+) = xanthine + NH4(+) [RHEA:14665]
